Pathway: Benzoate degradation - Pectobacterium carotovorum subsp. carotovorum PCC21
KEGG pathway pcc00362
Organism: Pectobacterium carotovorum subsp. carotovorum PCC21 (Prokaryotes > Bacteria > Enterobacteria > Pectobacterium)
Genes are placed on KEGG's reference pathway by orthology. The organism may not use every step.
Class: Metabolism > Xenobiotics biodegradation and metabolism

Reactions:
* Cyclohexane-1-carboxylate => trans-4-Hydroxycyclohexanecarboxylate. Cyclohexane-1-carboxylate + 2 Reduced ferredoxin + Oxygen + 2 H+ <=> trans-4-Hydroxycyclohexanecarboxylate + 2 Oxidized ferredoxin + H2O (R13327, EC 1.14.15.40). Catalysed by ferredoxin, 2Fe-2S: PCC21_030630.
* 2-Hydroxymuconate <=> gamma-Oxalocrotonate (R03966, EC 5.3.2.6). Catalysed by 4-oxalocrotonate tautomerase: PCC21_007520, PCC21_021170.
* 3-Oxoadipyl-CoA => Succinyl-CoA + Acetyl-CoA. Succinyl-CoA + Acetyl-CoA <=> CoA + 3-Oxoadipyl-CoA (R00829, EC 2.3.1.16). Catalysed by acetyl-CoA acyltransferase: PCC21_028910, PCC21_001930.
* 2-Carboxy-2,5-dihydro-5-oxofuran-2-acetate <=> 2-Oxo-2,3-dihydrofuran-5-acetate. 2-Carboxy-2,5-dihydro-5-oxofuran-2-acetate <=> 2-Oxo-2,3-dihydrofuran-5-acetate + CO2 (R03470, EC 4.1.1.44). Catalysed by 4-carboxymuconolactone decarboxylase: PCC21_006390.
* 3-Hydroxypimeloyl-CoA => 3-Oxopimeloyl-CoA. 3-Hydroxypimeloyl-CoA + NAD+ <=> 3-Oxopimeloyl-CoA + NADH + H+ (R05305, EC 1.1.1.35). Catalysed by 3-hydroxyacyl-CoA dehydrogenase / enoyl-CoA hydratase / 3-hydroxybutyryl-CoA epimerase: PCC21_028900; 3-hydroxyacyl-CoA dehydrogenase / enoyl-CoA hydratase / 3-hydroxybutyryl-CoA epimerase / enoyl-CoA isomerase: PCC21_001940.
* 3-Oxopimeloyl-CoA => Glutaryl-CoA. 3-Oxopimeloyl-CoA + CoA <=> Glutaryl-CoA + Acetyl-CoA (R05586, EC 2.3.1.16). Catalysed by acetyl-CoA acyltransferase: PCC21_028910, PCC21_001930.
* Crotonoyl-CoA => (S)-3-Hydroxybutanoyl-CoA. (S)-3-Hydroxybutanoyl-CoA <=> Crotonoyl-CoA + H2O (R03026, EC 4.2.1.17). Catalysed by 3-hydroxyacyl-CoA dehydrogenase / enoyl-CoA hydratase / 3-hydroxybutyryl-CoA epimerase: PCC21_028900; 3-hydroxyacyl-CoA dehydrogenase / enoyl-CoA hydratase / 3-hydroxybutyryl-CoA epimerase / enoyl-CoA isomerase: PCC21_001940.
* Acetoacetyl-CoA => Acetyl-CoA. 2 Acetyl-CoA <=> CoA + Acetoacetyl-CoA (R00238, EC 2.3.1.16). Catalysed by acetyl-CoA acyltransferase: PCC21_028910, PCC21_001930.
